Glycolysis in Pedobacter duraquae

Class: Carbohydrate degradation. Proteins placed by automatic annotation (unreviewed entries).

Sub-pathway: D-glyceraldehyde 3-phosphate and glycerone phosphate from D-glucose
Step 2 of 4: glucose-6-phosphate isomerase (EC 5.3.1.9). Genes: pgi (CLV32_2650, A0A4R6IHY3)
  alpha-D-glucose 6-phosphate = beta-D-fructose 6-phosphate [RHEA:11816]
Step 3 of 4: 6-phosphofructokinase (EC 2.7.1.11). Genes: pfkA (CLV32_4496, A0A4R6ICF9), pfkA (CLV32_2058, A0A4R6ILS7)
  beta-D-fructose 6-phosphate + ATP = beta-D-fructose 1,6-bisphosphate + ADP + H(+) [RHEA:16109]
Step 4 of 4: fructose-bisphosphate aldolase (EC 4.1.2.13). Genes: CLV32_1038 (A0A4R6IS93)
  beta-D-fructose 1,6-bisphosphate = D-glyceraldehyde 3-phosphate + dihydroxyacetone phosphate [RHEA:14729]

Sub-pathway: D-glyceraldehyde 3-phosphate from glycerone phosphate
Step 1 of 1: triose-phosphate isomerase (EC 5.3.1.1). Genes: tpiA (CLV32_0670, A0A4R6IQB4)
  D-glyceraldehyde 3-phosphate = dihydroxyacetone phosphate [RHEA:18585]

Sub-pathway: pyruvate from D-glyceraldehyde 3-phosphate
Step 2 of 5: phosphoglycerate kinase (EC 2.7.2.3). Genes: pgk (CLV32_2091, A0A4R6ILS3)
  (2R)-3-phosphoglycerate + ATP = (2R)-3-phospho-glyceroyl phosphate + ADP [RHEA:14801]
Step 3 of 5: phosphoglycerate mutase (2,3-diphosphoglycerate-dependent) (EC 5.4.2.11); phosphoglycerate mutase (2,3-diphosphoglycerate-independent) (EC 5.4.2.12). Genes: gpmI (CLV32_1252, A0A4R6IRR0)
  (2R)-2-phosphoglycerate = (2R)-3-phosphoglycerate [RHEA:15901]
Step 4 of 5: phosphopyruvate hydratase (EC 4.2.1.11). Genes: eno (CLV32_3209, A0A4R6IFV8), eno (CLV32_2943, A0A4R6IIT0)
  (2R)-2-phosphoglycerate = phosphoenolpyruvate + H2O [RHEA:10164]
Step 5 of 5: pyruvate kinase (EC 2.7.1.40). Genes: CLV32_3721 (A0A4R6IE21)
  pyruvate + ATP = phosphoenolpyruvate + ADP + H(+) [RHEA:18157]
